MapMan bin: Nucleotide metabolism > purines > extracellular ATP > adenosine proton symporter (ENT3)
Species: Actinidia chinensis
Database: MapMan bin assignment (PLAZA 5.0)
Identifier: 6.1.6.3
Parent bin: Nucleotide metabolism > purines > extracellular ATP

Genes assigned to this bin (3):
- Actinidia26986
- Actinidia30492
- Actinidia05565
